L-tryptophan biosynthesis in Maricaulis maris MCS10

Class: Amino-acid biosynthesis. Proteins placed by automatic annotation (unreviewed entries).

Sub-pathway: L-tryptophan from chorismate
Step 1 of 5: anthranilate synthase (EC 4.1.3.27). Genes: trpE (Mmar10_1403, Q0APU2)
  chorismate + L-glutamine = anthranilate + pyruvate + L-glutamate + H(+) [RHEA:21732]
Step 4 of 5: indole-3-glycerol-phosphate synthase (EC 4.1.1.48). Genes: trpC (Mmar10_1399, Q0APU6)
  1-(2-carboxyphenylamino)-1-deoxy-D-ribulose 5-phosphate + H(+) = (1S,2R)-1-C-(indol-3-yl)glycerol 3-phosphate + CO2 + H2O [RHEA:23476]
Step 5 of 5: tryptophan synthase (EC 4.2.1.20). Genes: trpB (Mmar10_0093, Q0ATJ8), trpA (Mmar10_0090, Q0ATK1)
  (1S,2R)-1-C-(indol-3-yl)glycerol 3-phosphate + L-serine = D-glyceraldehyde 3-phosphate + L-tryptophan + H2O [RHEA:10532]
